# Araha.1306s0007 targets

Organism: Arabidopsis halleri
Source: PlantRegMap
Method: promoter motif matches that lie in conserved elements or pass the FunTFBS conservation filter

Targets with a functional binding site (FunTFBS) (9):
Araha.12494s0001, Araha.21679s0005, Araha.48721s0003, Araha.10781s0002, Araha.15242s0004, Araha.22650s0006, Araha.6022s0011, Araha.19538s0003, Araha.29382s0001

Targets with a motif in a conserved element (48):
Araha.0138s0034, Araha.0386s0005, Araha.0887s0003, Araha.0898s0004, Araha.11325s0003, Araha.11615s0002, Araha.1197s0010, Araha.12133s0011, Araha.13031s0003, Araha.13184s0008, Araha.15560s0006, Araha.1584s0002, Araha.16057s0008, Araha.16400s0002, Araha.16400s0003, Araha.17454s0011, Araha.17635s0002, Araha.18075s0002, Araha.1835s0011, Araha.2234s0004, Araha.23460s0005, Araha.23599s0004, Araha.24857s0001, Araha.25051s0006, Araha.25081s0001,
Araha.2616s0001, Araha.27649s0003, Araha.27810s0004, Araha.29413s0006, Araha.3015s0004, Araha.3015s0005, Araha.30177s0006, Araha.30733s0001, Araha.34278s0001, Araha.3451s0023, Araha.3597s0022, Araha.4197s0018, Araha.42136s0001, Araha.4538s0012, Araha.48377s0001, Araha.5004s0014, Araha.5953s0005, Araha.5970s0001, Araha.7955s0005, Araha.8306s0012, Araha.8772s0005, Araha.9819s0003, Araha.9836s0011
